Porphyrin metabolism - Capnocytophaga sp. H4358
KEGG pathway caph00860
Organism: Capnocytophaga sp. H4358 (Prokaryotes > Bacteria > Bacteroidota > Capnocytophaga)
Projected from a reference pathway through KEGG orthologs, so not all of it need apply to this organism.
Class: Metabolism > Metabolism of cofactors and vitamins

Heme biosynthesis, plants and bacteria, glutamate => heme (module M00121, complete in this genome)
Step 1: L-Glutamate => L-Glutamyl-tRNA(Glu). tRNA(Glu) + L-Glutamate + ATP <=> L-Glutamyl-tRNA(Glu) + Diphosphate + AMP (R05578, EC 6.1.1.17). Catalysed by glutamyl-tRNA synthetase: CGC49_03615.
Step 2: L-Glutamyl-tRNA(Glu) => (S)-4-Amino-5-oxopentanoate. L-Glutamyl-tRNA(Glu) + NADPH + H+ <=> (S)-4-Amino-5-oxopentanoate + tRNA(Glu) + NADP+ (R04109, EC 1.2.1.70). Catalysed by glutamyl-tRNA reductase: hemA (CGC49_08520).
Step 3: (S)-4-Amino-5-oxopentanoate => 5-Aminolevulinate. 5-Aminolevulinate <=> (S)-4-Amino-5-oxopentanoate (R02272, EC 5.4.3.8). Catalysed by glutamate-1-semialdehyde 2,1-aminomutase: hemL (CGC49_10190).
Step 4: 5-Aminolevulinate => Porphobilinogen. 2 5-Aminolevulinate <=> Porphobilinogen + 2 H2O (R00036, EC 4.2.1.24). Catalysed by porphobilinogen synthase: CGC49_07505.
Step 5: Porphobilinogen => Hydroxymethylbilane. 4 Porphobilinogen + H2O <=> Hydroxymethylbilane + 4 Ammonia (R00084, EC 2.5.1.61). Catalysed by hydroxymethylbilane synthase: CGC49_08215.
Step 6: Hydroxymethylbilane => Uroporphyrinogen III. Hydroxymethylbilane <=> Uroporphyrinogen III + H2O (R03165, EC 4.2.1.75). Catalysed by uroporphyrinogen-III synthase: CGC49_06275, CGC49_08425.
Step 7: Uroporphyrinogen III => Coproporphyrinogen III. Uroporphyrinogen III <=> Coproporphyrinogen III + 4 CO2 (R03197, EC 4.1.1.37). Catalysed by uroporphyrinogen decarboxylase: hemE (CGC49_00630).
Step 8: Coproporphyrinogen III => Protoporphyrinogen IX. Coproporphyrinogen III + 2 S-Adenosyl-L-methionine <=> Protoporphyrinogen IX + 2 CO2 + 2 L-Methionine + 2 5'-Deoxyadenosine (R06895, EC 1.3.98.3). Catalysed by oxygen-independent coproporphyrinogen III oxidase: hemN (CGC49_02390).
Step 9: Protoporphyrinogen IX => Protoporphyrin. Protoporphyrinogen IX + 3 Quinone <=> Protoporphyrin + 3 Hydroquinone (R09489, EC 1.3.5.3). Catalysed by menaquinone-dependent protoporphyrinogen oxidase: CGC49_01750.
Step 10: Protoporphyrin => Heme. Protoporphyrin + Fe2+ <=> Heme + 2 H+ (R00310, EC 4.98.1.1). Catalysed by protoporphyrin/coproporphyrin ferrochelatase: CGC49_01745.

Further reactions
  Coproporphyrin III => Fe-coproporphyrin III. Fe-coproporphyrin III + 2 H+ <=> Coproporphyrin III + Fe2+ (R11329, EC 4.99.1.9). Catalysed by protoporphyrin/coproporphyrin ferrochelatase: CGC49_01745.
  Uroporphyrinogen I => Coproporphyrinogen I. Uroporphyrinogen I <=> Coproporphyrinogen I + 4 CO2 (R04972, EC 4.1.1.37). Catalysed by uroporphyrinogen decarboxylase: hemE.

Modules complete in this genome
  Heme biosynthesis, plants and bacteria, glutamate => heme (M00121)
